Organism: Roseivivax sediminis. Proteins placed by automatic annotation (unreviewed entries).

Sub-pathway: phosphatidylethanolamine from CDP-diacylglycerol
Step 2 of 2: phosphatidylserine decarboxylase (EC 4.1.1.65). Genes: psd (SAMN04515678_10380, A0A1I1V9J0)
  a 1,2-diacyl-sn-glycero-3-phospho-L-serine + H(+) = a 1,2-diacyl-sn-glycero-3-phosphoethanolamine + CO2 [RHEA:20828]

Pathway: phosphatidylethanolamine biosynthesis (phospholipid metabolism) in Roseivivax sediminis.
